Adenosylcobalamin biosynthesis in Neobacillus massiliamazoniensis

Class: Cofactor biosynthesis. Proteins placed by automatic annotation (unreviewed entries).

Sub-pathway: cob(II)yrinate a,c-diamide from sirohydrochlorin (anaerobic route)
Step 6 of 10: cobalt-precorrin-5B (C(1))-methyltransferase (EC 2.1.1.195). Genes: cbiD (BN000_03215, A0A0U1NZI9)
  Co-precorrin-5B + S-adenosyl-L-methionine = Co-precorrin-6A + S-adenosyl-L-homocysteine [RHEA:26285]
Step 10 of 10: cobyrinate a,c-diamide synthase (glutamine-hydrolyzing) (EC 6.3.5.11). Genes: cbiA (BN000_03220, A0A0U1NZ44)
  cob(II)yrinate + 2 L-glutamine + 2 ATP + 2 H2O = cob(II)yrinate a,c diamide + 2 L-glutamate + 2 ADP + 2 phosphate + 2 H(+) [RHEA:26289]

Sub-pathway: adenosylcobalamin from cob(II)yrinate a,c-diamide
Step 2 of 7: corrinoid adenosyltransferase (EC 2.5.1.17). Genes: BN000_00865 (A0A0U1NSE3), BN000_01656 (A0A0U1NUQ0)
  2 cob(II)alamin + reduced [electron-transfer flavoprotein] + 2 ATP = 2 adenosylcob(III)alamin + 2 triphosphate + oxidized [electron-transfer flavoprotein] + 3 H(+) [RHEA:28671]
  2 cob(II)yrinate a,c diamide + reduced [electron-transfer flavoprotein] + 2 ATP = 2 adenosylcob(III)yrinate a,c-diamide + 2 triphosphate + oxidized [electron-transfer flavoprotein] + 3 H(+) [RHEA:11528]
Step 5 of 7: adenosylcobinamide-phosphate guanylyltransferase (EC 2.7.7.62); adenosylcobinamide kinase (EC 2.7.1.156). Genes: cobU (BN000_00870, A0A0U1NSF0)
  adenosylcob(III)inamide phosphate + GTP + H(+) = adenosylcob(III)inamide-GDP + diphosphate [RHEA:22712]
  adenosylcob(III)inamide + GTP = adenosylcob(III)inamide phosphate + GDP + H(+) [RHEA:15765]
  adenosylcob(III)inamide + ATP = adenosylcob(III)inamide phosphate + ADP + H(+) [RHEA:15769]
Step 7 of 7: adenosylcobinamide-GDP ribazoletransferase (EC 2.7.8.26). Genes: cobS (BN000_00868, A0A0U1NSE9)
  alpha-ribazole + adenosylcob(III)inamide-GDP = adenosylcob(III)alamin + GMP + H(+) [RHEA:16049]
  alpha-ribazole 5'-phosphate + adenosylcob(III)inamide-GDP = adenosylcob(III)alamin 5'-phosphate + GMP + H(+) [RHEA:23560]

Not placed at a step:
Member: threonine-phosphate decarboxylase (EC 4.1.1.81). Genes: cobD_2 (BN000_03226, A0A0U1NZ49)
  O-phospho-L-threonine + H(+) = (R)-1-aminopropan-2-yl phosphate + CO2 [RHEA:11492]
Other members. Genes: cobD_1 (BN000_00871, A0A0U1NSF4), BN000_00866 (A0A0U1NSN7), cobQ (BN000_00869, A0A0U1NTB8), cbiJ (BN000_03213, A0A0U1NYY7), cbiL (BN000_03217, A0A0U1NYY8), cbiC (BN000_03214, A0A0U1NYZ3), cbiF (BN000_03218, A0A0U1NZ36), cbiET (BN000_03216, A0A0U1NZ41), cbiH (BN000_03210, A0A0U1NZG0), cbiP (BN000_03221, A0A0U1NZG7), cbiN (BN000_04751, A0A0U1P337), cbiM (BN000_04752, A0A0U1P394)
